# Carubv10022259m.g targets (part 3 of 3)

Organism: Capsella rubella
Source: PlantRegMap
Method: promoter scan with the factor's binding motif, no further support

Genes with the motif in their promoter, continued:
Carubv10019334m.g Carubv10019347m.g Carubv10019350m.g Carubv10019354m.g Carubv10019360m.g Carubv10019372m.g Carubv10019381m.g Carubv10019383m.g Carubv10019392m.g Carubv10019394m.g Carubv10019401m.g Carubv10019411m.g Carubv10019422m.g Carubv10019423m.g Carubv10019434m.g Carubv10019437m.g Carubv10019449m.g Carubv10019453m.g Carubv10019459m.g Carubv10019465m.g Carubv10019466m.g Carubv10019470m.g Carubv10019472m.g Carubv10019473m.g Carubv10019483m.g
Carubv10019484m.g Carubv10019485m.g Carubv10019493m.g Carubv10019494m.g Carubv10019497m.g Carubv10019502m.g Carubv10019505m.g Carubv10019513m.g Carubv10019520m.g Carubv10019529m.g Carubv10019536m.g Carubv10019540m.g Carubv10019542m.g Carubv10019546m.g Carubv10019547m.g Carubv10019549m.g Carubv10019553m.g Carubv10019559m.g Carubv10019563m.g Carubv10019565m.g Carubv10019566m.g Carubv10019568m.g Carubv10019573m.g Carubv10019580m.g Carubv10019581m.g
Carubv10019586m.g Carubv10019590m.g Carubv10019592m.g Carubv10019609m.g Carubv10019613m.g Carubv10019614m.g Carubv10019623m.g Carubv10019629m.g Carubv10019636m.g Carubv10019647m.g Carubv10019648m.g Carubv10019649m.g Carubv10019654m.g Carubv10019661m.g Carubv10019668m.g Carubv10019669m.g Carubv10019675m.g Carubv10019677m.g Carubv10019680m.g Carubv10019681m.g Carubv10019682m.g Carubv10019683m.g Carubv10019689m.g Carubv10019718m.g Carubv10019724m.g
Carubv10019740m.g Carubv10019742m.g Carubv10019744m.g Carubv10019758m.g Carubv10019767m.g Carubv10019771m.g Carubv10019772m.g Carubv10019777m.g Carubv10019788m.g Carubv10019789m.g Carubv10019802m.g Carubv10019803m.g Carubv10019814m.g Carubv10019819m.g Carubv10019826m.g Carubv10019834m.g Carubv10019839m.g Carubv10019841m.g Carubv10019845m.g Carubv10019846m.g Carubv10019857m.g Carubv10019860m.g Carubv10019861m.g Carubv10019862m.g Carubv10019872m.g
Carubv10019877m.g Carubv10019879m.g Carubv10019894m.g Carubv10019895m.g Carubv10019898m.g Carubv10019901m.g Carubv10019902m.g Carubv10019905m.g Carubv10019916m.g Carubv10019919m.g Carubv10019920m.g Carubv10019922m.g Carubv10019935m.g Carubv10019936m.g Carubv10019937m.g Carubv10019941m.g Carubv10019943m.g Carubv10019947m.g Carubv10019949m.g Carubv10019952m.g Carubv10019966m.g Carubv10019968m.g Carubv10019969m.g Carubv10019974m.g Carubv10019980m.g
Carubv10019981m.g Carubv10019985m.g Carubv10019989m.g Carubv10019991m.g Carubv10020007m.g Carubv10020027m.g Carubv10020029m.g Carubv10020033m.g Carubv10020039m.g Carubv10020043m.g Carubv10020044m.g Carubv10020045m.g Carubv10020064m.g Carubv10020070m.g Carubv10020079m.g Carubv10020087m.g Carubv10020103m.g Carubv10020104m.g Carubv10020105m.g Carubv10020111m.g Carubv10020115m.g Carubv10020125m.g Carubv10020127m.g Carubv10020140m.g Carubv10020145m.g
Carubv10020146m.g Carubv10020153m.g Carubv10020158m.g Carubv10020161m.g Carubv10020162m.g Carubv10020164m.g Carubv10020179m.g Carubv10020181m.g Carubv10020214m.g Carubv10020218m.g Carubv10020220m.g Carubv10020229m.g Carubv10020234m.g Carubv10020251m.g Carubv10020257m.g Carubv10020261m.g Carubv10020264m.g Carubv10020277m.g Carubv10020281m.g Carubv10020283m.g Carubv10020288m.g Carubv10020290m.g Carubv10020294m.g Carubv10020310m.g Carubv10020313m.g
Carubv10020319m.g Carubv10020335m.g Carubv10020343m.g Carubv10020351m.g Carubv10020366m.g Carubv10020369m.g Carubv10020371m.g Carubv10020375m.g Carubv10020379m.g Carubv10020382m.g Carubv10020404m.g Carubv10020414m.g Carubv10020442m.g Carubv10020447m.g Carubv10020452m.g Carubv10020453m.g Carubv10020458m.g Carubv10020462m.g Carubv10020469m.g Carubv10020477m.g Carubv10020479m.g Carubv10020484m.g Carubv10020490m.g Carubv10020491m.g Carubv10020492m.g
Carubv10020494m.g Carubv10020503m.g Carubv10020510m.g Carubv10020512m.g Carubv10020517m.g Carubv10020521m.g Carubv10020527m.g Carubv10020530m.g Carubv10020537m.g Carubv10020550m.g Carubv10020551m.g Carubv10020552m.g Carubv10020555m.g Carubv10020564m.g Carubv10020585m.g Carubv10020588m.g Carubv10020589m.g Carubv10020599m.g Carubv10020606m.g Carubv10020612m.g Carubv10020632m.g Carubv10020638m.g Carubv10020644m.g Carubv10020647m.g Carubv10020660m.g
Carubv10020662m.g Carubv10020664m.g Carubv10020666m.g Carubv10020667m.g Carubv10020671m.g Carubv10020673m.g Carubv10020675m.g Carubv10020683m.g Carubv10020697m.g Carubv10020702m.g Carubv10020707m.g Carubv10020709m.g Carubv10020718m.g Carubv10020723m.g Carubv10020725m.g Carubv10020726m.g Carubv10020728m.g Carubv10020746m.g Carubv10020747m.g Carubv10020748m.g Carubv10020750m.g Carubv10020752m.g Carubv10020754m.g Carubv10020758m.g Carubv10020765m.g
Carubv10020768m.g Carubv10020772m.g Carubv10020777m.g Carubv10020787m.g Carubv10020808m.g Carubv10020817m.g Carubv10020822m.g Carubv10020830m.g Carubv10020855m.g Carubv10020862m.g Carubv10020864m.g Carubv10020865m.g Carubv10020871m.g Carubv10020877m.g Carubv10020880m.g Carubv10020882m.g Carubv10020889m.g Carubv10020901m.g Carubv10020902m.g Carubv10020921m.g Carubv10020935m.g Carubv10020937m.g Carubv10020947m.g Carubv10020964m.g Carubv10020975m.g
Carubv10020982m.g Carubv10020985m.g Carubv10020987m.g Carubv10020996m.g Carubv10020999m.g Carubv10021002m.g Carubv10021012m.g Carubv10021017m.g Carubv10021019m.g Carubv10021031m.g Carubv10021033m.g Carubv10021036m.g Carubv10021043m.g Carubv10021058m.g Carubv10021082m.g Carubv10021086m.g Carubv10021089m.g Carubv10021090m.g Carubv10021091m.g Carubv10021107m.g Carubv10021121m.g Carubv10021123m.g Carubv10021137m.g Carubv10021141m.g Carubv10021143m.g
Carubv10021150m.g Carubv10021169m.g Carubv10021182m.g Carubv10021196m.g Carubv10021205m.g Carubv10021210m.g Carubv10021213m.g Carubv10021215m.g Carubv10021216m.g Carubv10021234m.g Carubv10021245m.g Carubv10021263m.g Carubv10021265m.g Carubv10021273m.g Carubv10021284m.g Carubv10021287m.g Carubv10021291m.g Carubv10021292m.g Carubv10021299m.g Carubv10021300m.g Carubv10021310m.g Carubv10021318m.g Carubv10021319m.g Carubv10021327m.g Carubv10021333m.g
Carubv10021342m.g Carubv10021345m.g Carubv10021346m.g Carubv10021354m.g Carubv10021360m.g Carubv10021361m.g Carubv10021365m.g Carubv10021379m.g Carubv10021388m.g Carubv10021392m.g Carubv10021393m.g Carubv10021395m.g Carubv10021398m.g Carubv10021402m.g Carubv10021404m.g Carubv10021414m.g Carubv10021437m.g Carubv10021439m.g Carubv10021451m.g Carubv10021452m.g Carubv10021460m.g Carubv10021466m.g Carubv10021472m.g Carubv10021475m.g Carubv10021476m.g
Carubv10021478m.g Carubv10021480m.g Carubv10021487m.g Carubv10021492m.g Carubv10021506m.g Carubv10021524m.g Carubv10021533m.g Carubv10021539m.g Carubv10021540m.g Carubv10021542m.g Carubv10021545m.g Carubv10021549m.g Carubv10021560m.g Carubv10021564m.g Carubv10021568m.g Carubv10021578m.g Carubv10021579m.g Carubv10021587m.g Carubv10021592m.g Carubv10021593m.g Carubv10021598m.g Carubv10021600m.g Carubv10021608m.g Carubv10021609m.g Carubv10021617m.g
Carubv10021622m.g Carubv10021627m.g Carubv10021636m.g Carubv10021642m.g Carubv10021656m.g Carubv10021660m.g Carubv10021662m.g Carubv10021682m.g Carubv10021683m.g Carubv10021685m.g Carubv10021693m.g Carubv10021702m.g Carubv10021703m.g Carubv10021704m.g Carubv10021706m.g Carubv10021714m.g Carubv10021741m.g Carubv10021744m.g Carubv10021745m.g Carubv10021747m.g Carubv10021764m.g Carubv10021773m.g Carubv10021776m.g Carubv10021778m.g Carubv10021784m.g
Carubv10021788m.g Carubv10021789m.g Carubv10021793m.g Carubv10021813m.g Carubv10021852m.g Carubv10021854m.g Carubv10021858m.g Carubv10021859m.g Carubv10021866m.g Carubv10021872m.g Carubv10021899m.g Carubv10021908m.g Carubv10021920m.g Carubv10021927m.g Carubv10021928m.g Carubv10021929m.g Carubv10021937m.g Carubv10021940m.g Carubv10021945m.g Carubv10021950m.g Carubv10021957m.g Carubv10021963m.g Carubv10021983m.g Carubv10021986m.g Carubv10021987m.g
Carubv10021988m.g Carubv10021989m.g Carubv10021994m.g Carubv10022001m.g Carubv10022008m.g Carubv10022009m.g Carubv10022011m.g Carubv10022012m.g Carubv10022017m.g Carubv10022027m.g Carubv10022039m.g Carubv10022040m.g Carubv10022047m.g Carubv10022056m.g Carubv10022058m.g Carubv10022059m.g Carubv10022062m.g Carubv10022068m.g Carubv10022069m.g Carubv10022073m.g Carubv10022077m.g Carubv10022081m.g Carubv10022084m.g Carubv10022088m.g Carubv10022105m.g
Carubv10022107m.g Carubv10022108m.g Carubv10022112m.g Carubv10022121m.g Carubv10022131m.g Carubv10022132m.g Carubv10022143m.g Carubv10022145m.g Carubv10022151m.g Carubv10022159m.g Carubv10022165m.g Carubv10022171m.g Carubv10022172m.g Carubv10022174m.g Carubv10022180m.g Carubv10022192m.g Carubv10022194m.g Carubv10022196m.g Carubv10022199m.g Carubv10022216m.g Carubv10022231m.g Carubv10022233m.g Carubv10022240m.g Carubv10022242m.g Carubv10022245m.g
Carubv10022247m.g Carubv10022252m.g Carubv10022284m.g Carubv10022290m.g Carubv10022293m.g Carubv10022295m.g Carubv10022307m.g Carubv10022326m.g Carubv10022334m.g Carubv10022341m.g Carubv10022345m.g Carubv10022358m.g Carubv10022368m.g Carubv10022371m.g Carubv10022379m.g Carubv10022387m.g Carubv10022395m.g Carubv10022413m.g Carubv10022416m.g Carubv10022429m.g Carubv10022434m.g Carubv10022443m.g Carubv10022444m.g Carubv10022450m.g Carubv10022457m.g
Carubv10022467m.g Carubv10022469m.g Carubv10022480m.g Carubv10022488m.g Carubv10022491m.g Carubv10022496m.g Carubv10022500m.g Carubv10022505m.g Carubv10022514m.g Carubv10022516m.g Carubv10022517m.g Carubv10022521m.g Carubv10022533m.g Carubv10022553m.g Carubv10022554m.g Carubv10022558m.g Carubv10022562m.g Carubv10022564m.g Carubv10022570m.g Carubv10022571m.g Carubv10022575m.g Carubv10022578m.g Carubv10022582m.g Carubv10022587m.g Carubv10022595m.g
Carubv10022598m.g Carubv10022599m.g Carubv10022603m.g Carubv10022607m.g Carubv10022609m.g Carubv10022618m.g Carubv10022620m.g Carubv10022629m.g Carubv10022632m.g Carubv10022647m.g Carubv10022665m.g Carubv10022666m.g Carubv10022670m.g Carubv10022675m.g Carubv10022681m.g Carubv10022689m.g Carubv10022694m.g Carubv10022697m.g Carubv10022706m.g Carubv10022707m.g Carubv10022710m.g Carubv10022728m.g Carubv10022731m.g Carubv10022757m.g Carubv10022775m.g
Carubv10022779m.g Carubv10022787m.g Carubv10022790m.g Carubv10022796m.g Carubv10022803m.g Carubv10022804m.g Carubv10022809m.g Carubv10022812m.g Carubv10022822m.g Carubv10022825m.g Carubv10022828m.g Carubv10022841m.g Carubv10022843m.g Carubv10022862m.g Carubv10022878m.g Carubv10022879m.g Carubv10022881m.g Carubv10022884m.g Carubv10022885m.g Carubv10022890m.g Carubv10022891m.g Carubv10022910m.g Carubv10022913m.g Carubv10022926m.g Carubv10022927m.g
Carubv10022937m.g Carubv10022945m.g Carubv10022946m.g Carubv10022963m.g Carubv10022977m.g Carubv10022997m.g Carubv10023011m.g Carubv10023018m.g Carubv10023036m.g Carubv10023037m.g Carubv10023040m.g Carubv10023050m.g Carubv10023054m.g Carubv10023060m.g Carubv10023065m.g Carubv10023070m.g Carubv10023072m.g Carubv10023075m.g Carubv10023076m.g Carubv10023083m.g Carubv10023086m.g Carubv10023087m.g Carubv10023088m.g Carubv10023093m.g Carubv10023097m.g
Carubv10023101m.g Carubv10023104m.g Carubv10023113m.g Carubv10023118m.g Carubv10023136m.g Carubv10023137m.g Carubv10023139m.g Carubv10023147m.g Carubv10023166m.g Carubv10023167m.g Carubv10023170m.g Carubv10023173m.g Carubv10023178m.g Carubv10023185m.g Carubv10023191m.g Carubv10023192m.g Carubv10023194m.g Carubv10023198m.g Carubv10023201m.g Carubv10023217m.g Carubv10023223m.g Carubv10023227m.g Carubv10023228m.g Carubv10023235m.g Carubv10023238m.g
Carubv10023241m.g Carubv10023246m.g Carubv10023248m.g Carubv10023266m.g Carubv10023273m.g Carubv10023285m.g Carubv10023297m.g Carubv10023305m.g Carubv10023317m.g Carubv10023331m.g Carubv10023332m.g Carubv10023333m.g Carubv10023337m.g Carubv10023338m.g Carubv10023339m.g Carubv10023343m.g Carubv10023348m.g Carubv10023351m.g Carubv10023353m.g Carubv10023356m.g Carubv10023374m.g Carubv10023378m.g Carubv10023379m.g Carubv10023380m.g Carubv10023383m.g
Carubv10023397m.g Carubv10023413m.g Carubv10023418m.g Carubv10023434m.g Carubv10023438m.g Carubv10023442m.g Carubv10023453m.g Carubv10023462m.g Carubv10023472m.g Carubv10023485m.g Carubv10023487m.g Carubv10023488m.g Carubv10023490m.g Carubv10023504m.g Carubv10023505m.g Carubv10023511m.g Carubv10023526m.g Carubv10023534m.g Carubv10023543m.g Carubv10023544m.g Carubv10023554m.g Carubv10023557m.g Carubv10023565m.g Carubv10023566m.g Carubv10023567m.g
Carubv10023569m.g Carubv10023572m.g Carubv10023580m.g Carubv10023583m.g Carubv10023586m.g Carubv10023591m.g Carubv10023592m.g Carubv10023597m.g Carubv10023601m.g Carubv10023615m.g Carubv10023623m.g Carubv10023639m.g Carubv10023647m.g Carubv10023652m.g Carubv10023655m.g Carubv10023657m.g Carubv10023661m.g Carubv10023662m.g Carubv10023665m.g Carubv10023679m.g Carubv10023683m.g Carubv10023685m.g Carubv10023687m.g Carubv10023691m.g Carubv10023700m.g
Carubv10023702m.g Carubv10023703m.g Carubv10023706m.g Carubv10023711m.g Carubv10023724m.g Carubv10023729m.g Carubv10023732m.g Carubv10023735m.g Carubv10023739m.g Carubv10023743m.g Carubv10023748m.g Carubv10023761m.g Carubv10023773m.g Carubv10023776m.g Carubv10023786m.g Carubv10023796m.g Carubv10023798m.g Carubv10023802m.g Carubv10023808m.g Carubv10023820m.g Carubv10023826m.g Carubv10023834m.g Carubv10023837m.g Carubv10023842m.g Carubv10023844m.g
Carubv10023858m.g Carubv10023861m.g Carubv10023862m.g Carubv10023867m.g Carubv10023870m.g Carubv10023871m.g Carubv10023878m.g Carubv10023883m.g Carubv10023900m.g Carubv10023902m.g Carubv10023905m.g Carubv10023911m.g Carubv10023914m.g Carubv10023926m.g Carubv10023928m.g Carubv10023930m.g Carubv10023934m.g Carubv10023937m.g Carubv10023940m.g Carubv10023945m.g Carubv10023947m.g Carubv10023950m.g Carubv10023952m.g Carubv10023955m.g Carubv10023960m.g
Carubv10023969m.g Carubv10023970m.g Carubv10023975m.g Carubv10023984m.g Carubv10023991m.g Carubv10023996m.g Carubv10024003m.g Carubv10024010m.g Carubv10024011m.g Carubv10024014m.g Carubv10024019m.g Carubv10024020m.g Carubv10024042m.g Carubv10024057m.g Carubv10024065m.g Carubv10024067m.g Carubv10024101m.g Carubv10024104m.g Carubv10024106m.g Carubv10024110m.g Carubv10024114m.g Carubv10024121m.g Carubv10024128m.g Carubv10024131m.g Carubv10024147m.g
Carubv10024166m.g Carubv10024167m.g Carubv10024169m.g Carubv10024170m.g Carubv10024172m.g Carubv10024178m.g Carubv10024186m.g Carubv10024187m.g Carubv10024192m.g Carubv10024193m.g Carubv10024198m.g Carubv10024211m.g Carubv10024212m.g Carubv10024216m.g Carubv10024222m.g Carubv10024236m.g Carubv10024247m.g Carubv10024248m.g Carubv10024277m.g Carubv10024278m.g Carubv10024281m.g Carubv10024282m.g Carubv10024284m.g Carubv10024316m.g Carubv10024322m.g
Carubv10024328m.g Carubv10024333m.g Carubv10024341m.g Carubv10024345m.g Carubv10024348m.g Carubv10024353m.g Carubv10024360m.g Carubv10024362m.g Carubv10024368m.g Carubv10024377m.g Carubv10024378m.g Carubv10024382m.g Carubv10024396m.g Carubv10024398m.g Carubv10024401m.g Carubv10024405m.g Carubv10024412m.g Carubv10024417m.g Carubv10024423m.g Carubv10024432m.g Carubv10024437m.g Carubv10024442m.g Carubv10024444m.g Carubv10024453m.g Carubv10024469m.g
Carubv10024470m.g Carubv10024476m.g Carubv10024495m.g Carubv10024499m.g Carubv10024522m.g Carubv10024527m.g Carubv10024536m.g Carubv10024537m.g Carubv10024540m.g Carubv10024542m.g Carubv10024543m.g Carubv10024548m.g Carubv10024555m.g Carubv10024558m.g Carubv10024559m.g Carubv10024560m.g Carubv10024566m.g Carubv10024573m.g Carubv10024577m.g Carubv10024580m.g Carubv10024587m.g Carubv10024590m.g Carubv10024591m.g Carubv10024616m.g Carubv10024619m.g
Carubv10024620m.g Carubv10024659m.g Carubv10024660m.g Carubv10024678m.g Carubv10024680m.g Carubv10024686m.g Carubv10024691m.g Carubv10024693m.g Carubv10024705m.g Carubv10024706m.g Carubv10024709m.g Carubv10024720m.g Carubv10024721m.g Carubv10024726m.g Carubv10024727m.g Carubv10024730m.g Carubv10024732m.g Carubv10024738m.g Carubv10024743m.g Carubv10024752m.g Carubv10024754m.g Carubv10024779m.g Carubv10024784m.g Carubv10024785m.g Carubv10024795m.g
Carubv10024798m.g Carubv10024799m.g Carubv10024801m.g Carubv10024806m.g Carubv10024807m.g Carubv10024812m.g Carubv10024814m.g Carubv10024818m.g Carubv10024820m.g Carubv10024822m.g Carubv10024826m.g Carubv10024835m.g Carubv10024839m.g Carubv10024842m.g Carubv10024857m.g Carubv10024862m.g Carubv10024864m.g Carubv10024868m.g Carubv10024878m.g Carubv10024880m.g Carubv10024889m.g Carubv10024898m.g Carubv10024924m.g Carubv10024925m.g Carubv10024926m.g
Carubv10024944m.g Carubv10024952m.g Carubv10024954m.g Carubv10024956m.g Carubv10024957m.g Carubv10024959m.g Carubv10024962m.g Carubv10024985m.g Carubv10025005m.g Carubv10025006m.g Carubv10025011m.g Carubv10025013m.g Carubv10025017m.g Carubv10025024m.g Carubv10025031m.g Carubv10025034m.g Carubv10025036m.g Carubv10025040m.g Carubv10025041m.g Carubv10025042m.g Carubv10025043m.g Carubv10025062m.g Carubv10025066m.g Carubv10025068m.g Carubv10025071m.g
Carubv10025078m.g Carubv10025095m.g Carubv10025096m.g Carubv10025100m.g Carubv10025110m.g Carubv10025115m.g Carubv10025134m.g Carubv10025142m.g Carubv10025144m.g Carubv10025148m.g Carubv10025153m.g Carubv10025155m.g Carubv10025158m.g Carubv10025161m.g Carubv10025172m.g Carubv10025175m.g Carubv10025182m.g Carubv10025183m.g Carubv10025186m.g Carubv10025196m.g Carubv10025198m.g Carubv10025199m.g Carubv10025200m.g Carubv10025206m.g Carubv10025208m.g
Carubv10025214m.g Carubv10025218m.g Carubv10025227m.g Carubv10025238m.g Carubv10025239m.g Carubv10025241m.g Carubv10025245m.g Carubv10025246m.g Carubv10025250m.g Carubv10025255m.g Carubv10025257m.g Carubv10025260m.g Carubv10025263m.g Carubv10025265m.g Carubv10025273m.g Carubv10025275m.g Carubv10025276m.g Carubv10025277m.g Carubv10025281m.g Carubv10025284m.g Carubv10025286m.g Carubv10025310m.g Carubv10025312m.g Carubv10025319m.g Carubv10025321m.g
Carubv10025322m.g Carubv10025328m.g Carubv10025330m.g Carubv10025344m.g Carubv10025360m.g Carubv10025366m.g Carubv10025367m.g Carubv10025370m.g Carubv10025371m.g Carubv10025380m.g Carubv10025389m.g Carubv10025391m.g Carubv10025402m.g Carubv10025406m.g Carubv10025417m.g Carubv10025418m.g Carubv10025422m.g Carubv10025423m.g Carubv10025425m.g Carubv10025431m.g Carubv10025435m.g Carubv10025458m.g Carubv10025462m.g Carubv10025467m.g Carubv10025479m.g
Carubv10025481m.g Carubv10025490m.g Carubv10025491m.g Carubv10025493m.g Carubv10025495m.g Carubv10025511m.g Carubv10025512m.g Carubv10025522m.g Carubv10025525m.g Carubv10025533m.g Carubv10025535m.g Carubv10025540m.g Carubv10025542m.g Carubv10025552m.g Carubv10025554m.g Carubv10025555m.g Carubv10025557m.g Carubv10025559m.g Carubv10025561m.g Carubv10025568m.g Carubv10025573m.g Carubv10025576m.g Carubv10025578m.g Carubv10025580m.g Carubv10025583m.g
Carubv10025588m.g Carubv10025590m.g Carubv10025591m.g Carubv10025594m.g Carubv10025596m.g Carubv10025610m.g Carubv10025619m.g Carubv10025625m.g Carubv10025635m.g Carubv10025640m.g Carubv10025651m.g Carubv10025661m.g Carubv10025662m.g Carubv10025669m.g Carubv10025671m.g Carubv10025681m.g Carubv10025682m.g Carubv10025688m.g Carubv10025694m.g Carubv10025697m.g Carubv10025713m.g Carubv10025717m.g Carubv10025719m.g Carubv10025723m.g Carubv10025728m.g
Carubv10025738m.g Carubv10025739m.g Carubv10025745m.g Carubv10025747m.g Carubv10025748m.g Carubv10025755m.g Carubv10025760m.g Carubv10025777m.g Carubv10025781m.g Carubv10025782m.g Carubv10025787m.g Carubv10025791m.g Carubv10025800m.g Carubv10025801m.g Carubv10025804m.g Carubv10025808m.g Carubv10025814m.g Carubv10025819m.g Carubv10025822m.g Carubv10025836m.g Carubv10025859m.g Carubv10025866m.g Carubv10025873m.g Carubv10025876m.g Carubv10025885m.g
Carubv10025888m.g Carubv10025892m.g Carubv10025893m.g Carubv10025897m.g Carubv10025905m.g Carubv10025920m.g Carubv10025921m.g Carubv10025932m.g Carubv10025948m.g Carubv10025959m.g Carubv10025960m.g Carubv10025964m.g Carubv10025970m.g Carubv10025972m.g Carubv10025979m.g Carubv10025981m.g Carubv10025984m.g Carubv10025988m.g Carubv10025990m.g Carubv10025995m.g Carubv10026001m.g Carubv10026002m.g Carubv10026011m.g Carubv10026013m.g Carubv10026027m.g
Carubv10026032m.g Carubv10026034m.g Carubv10026038m.g Carubv10026040m.g Carubv10026044m.g Carubv10026049m.g Carubv10026050m.g Carubv10026052m.g Carubv10026056m.g Carubv10026060m.g Carubv10026061m.g Carubv10026066m.g Carubv10026067m.g Carubv10026073m.g Carubv10026074m.g Carubv10026096m.g Carubv10026098m.g Carubv10026101m.g Carubv10026103m.g Carubv10026111m.g Carubv10026112m.g Carubv10026113m.g Carubv10026114m.g Carubv10026119m.g Carubv10026122m.g
Carubv10026130m.g Carubv10026138m.g Carubv10026142m.g Carubv10026145m.g Carubv10026148m.g Carubv10026149m.g Carubv10026157m.g Carubv10026159m.g Carubv10026165m.g Carubv10026177m.g Carubv10026197m.g Carubv10026203m.g Carubv10026218m.g Carubv10026220m.g Carubv10026231m.g Carubv10026236m.g Carubv10026237m.g Carubv10026238m.g Carubv10026240m.g Carubv10026245m.g Carubv10026248m.g Carubv10026260m.g Carubv10026268m.g Carubv10026280m.g Carubv10026281m.g
Carubv10026285m.g Carubv10026290m.g Carubv10026295m.g Carubv10026297m.g Carubv10026299m.g Carubv10026312m.g Carubv10026316m.g Carubv10026328m.g Carubv10026333m.g Carubv10026341m.g Carubv10026372m.g Carubv10026373m.g Carubv10026374m.g Carubv10026376m.g Carubv10026379m.g Carubv10026382m.g Carubv10026385m.g Carubv10026401m.g Carubv10026406m.g Carubv10026407m.g Carubv10026414m.g Carubv10026416m.g Carubv10026424m.g Carubv10026429m.g Carubv10026432m.g
Carubv10026435m.g Carubv10026442m.g Carubv10026447m.g Carubv10026451m.g Carubv10026456m.g Carubv10026477m.g Carubv10026482m.g Carubv10026499m.g Carubv10026506m.g Carubv10026507m.g Carubv10026523m.g Carubv10026534m.g Carubv10026535m.g Carubv10026540m.g Carubv10026550m.g Carubv10026554m.g Carubv10026565m.g Carubv10026576m.g Carubv10026578m.g Carubv10026583m.g Carubv10026586m.g Carubv10026597m.g Carubv10026608m.g Carubv10026613m.g Carubv10026624m.g
Carubv10026631m.g Carubv10026634m.g Carubv10026636m.g Carubv10026648m.g Carubv10026656m.g Carubv10026657m.g Carubv10026661m.g Carubv10026682m.g Carubv10026686m.g Carubv10026692m.g Carubv10026703m.g Carubv10026710m.g Carubv10026712m.g Carubv10026717m.g Carubv10026719m.g Carubv10026720m.g Carubv10026728m.g Carubv10026729m.g Carubv10026744m.g Carubv10026746m.g Carubv10026762m.g Carubv10026767m.g Carubv10026771m.g Carubv10026775m.g Carubv10026785m.g
Carubv10026787m.g Carubv10026791m.g Carubv10026794m.g Carubv10026804m.g Carubv10026809m.g Carubv10026816m.g Carubv10026819m.g Carubv10026832m.g Carubv10026841m.g Carubv10026857m.g Carubv10026893m.g Carubv10026904m.g Carubv10026905m.g Carubv10026911m.g Carubv10026913m.g Carubv10026924m.g Carubv10026925m.g Carubv10026926m.g Carubv10026929m.g Carubv10026931m.g Carubv10026955m.g Carubv10026956m.g Carubv10026961m.g Carubv10026962m.g Carubv10026976m.g
Carubv10026989m.g Carubv10026991m.g Carubv10027006m.g Carubv10027007m.g Carubv10027012m.g Carubv10027044m.g Carubv10027048m.g Carubv10027055m.g Carubv10027057m.g Carubv10027072m.g Carubv10027073m.g Carubv10027074m.g Carubv10027084m.g Carubv10027085m.g Carubv10027086m.g Carubv10027095m.g Carubv10027096m.g Carubv10027105m.g Carubv10027106m.g Carubv10027111m.g Carubv10027117m.g Carubv10027123m.g Carubv10027135m.g Carubv10027138m.g Carubv10027144m.g
Carubv10027145m.g Carubv10027151m.g Carubv10027159m.g Carubv10027174m.g Carubv10027179m.g Carubv10027184m.g Carubv10027189m.g Carubv10027193m.g Carubv10027196m.g Carubv10027198m.g Carubv10027199m.g Carubv10027208m.g Carubv10027211m.g Carubv10027213m.g Carubv10027214m.g Carubv10027216m.g Carubv10027220m.g Carubv10027226m.g Carubv10027237m.g Carubv10027240m.g Carubv10027260m.g Carubv10027262m.g Carubv10027268m.g Carubv10027269m.g Carubv10027273m.g
Carubv10027282m.g Carubv10027286m.g Carubv10027297m.g Carubv10027299m.g Carubv10027305m.g Carubv10027314m.g Carubv10027319m.g Carubv10027320m.g Carubv10027329m.g Carubv10027338m.g Carubv10027350m.g Carubv10027358m.g Carubv10027359m.g Carubv10027360m.g Carubv10027362m.g Carubv10027366m.g Carubv10027373m.g Carubv10027385m.g Carubv10027386m.g Carubv10027387m.g Carubv10027391m.g Carubv10027399m.g Carubv10027405m.g Carubv10027407m.g Carubv10027412m.g
Carubv10027417m.g Carubv10027419m.g Carubv10027431m.g Carubv10027447m.g Carubv10027449m.g Carubv10027451m.g Carubv10027459m.g Carubv10027473m.g Carubv10027482m.g Carubv10027499m.g Carubv10027503m.g Carubv10027505m.g Carubv10027507m.g Carubv10027508m.g Carubv10027509m.g Carubv10027510m.g Carubv10027512m.g Carubv10027519m.g Carubv10027525m.g Carubv10027527m.g Carubv10027528m.g Carubv10027530m.g Carubv10027533m.g Carubv10027536m.g Carubv10027540m.g
Carubv10027541m.g Carubv10027544m.g Carubv10027547m.g Carubv10027550m.g Carubv10027552m.g Carubv10027553m.g Carubv10027556m.g Carubv10027557m.g Carubv10027562m.g Carubv10027571m.g Carubv10027576m.g Carubv10027577m.g Carubv10027591m.g Carubv10027598m.g Carubv10027599m.g Carubv10027603m.g Carubv10027606m.g Carubv10027608m.g Carubv10027609m.g Carubv10027612m.g Carubv10027616m.g Carubv10027619m.g Carubv10027620m.g Carubv10027623m.g Carubv10027624m.g
Carubv10027625m.g Carubv10027627m.g Carubv10027629m.g Carubv10027630m.g Carubv10027634m.g Carubv10027636m.g Carubv10027647m.g Carubv10027652m.g Carubv10027653m.g Carubv10027655m.g Carubv10027669m.g Carubv10027676m.g Carubv10027685m.g Carubv10027696m.g Carubv10027713m.g Carubv10027716m.g Carubv10027721m.g Carubv10027722m.g Carubv10027723m.g Carubv10027733m.g Carubv10027735m.g Carubv10027737m.g Carubv10027750m.g Carubv10027752m.g Carubv10027754m.g
Carubv10027757m.g Carubv10027760m.g Carubv10027776m.g Carubv10027790m.g Carubv10027793m.g Carubv10027813m.g Carubv10027824m.g Carubv10027825m.g Carubv10027829m.g Carubv10027837m.g Carubv10027847m.g Carubv10027868m.g Carubv10027871m.g Carubv10027880m.g Carubv10027882m.g Carubv10027885m.g Carubv10027889m.g Carubv10027891m.g Carubv10027892m.g Carubv10027895m.g Carubv10027905m.g Carubv10027907m.g Carubv10027915m.g Carubv10027918m.g Carubv10027934m.g
Carubv10027939m.g Carubv10027943m.g Carubv10027952m.g Carubv10027955m.g Carubv10027957m.g Carubv10027960m.g Carubv10027962m.g Carubv10027963m.g Carubv10027971m.g Carubv10027972m.g Carubv10027981m.g Carubv10027985m.g Carubv10027998m.g Carubv10028003m.g Carubv10028013m.g Carubv10028014m.g Carubv10028015m.g Carubv10028016m.g Carubv10028026m.g Carubv10028027m.g Carubv10028033m.g Carubv10028034m.g Carubv10028055m.g Carubv10028061m.g Carubv10028066m.g
Carubv10028067m.g Carubv10028077m.g Carubv10028083m.g Carubv10028084m.g Carubv10028094m.g Carubv10028095m.g Carubv10028106m.g Carubv10028111m.g Carubv10028113m.g Carubv10028114m.g Carubv10028119m.g Carubv10028122m.g Carubv10028124m.g Carubv10028129m.g Carubv10028130m.g Carubv10028146m.g Carubv10028148m.g Carubv10028155m.g Carubv10028156m.g Carubv10028158m.g Carubv10028167m.g Carubv10028171m.g Carubv10028174m.g Carubv10028183m.g Carubv10028187m.g
Carubv10028189m.g Carubv10028196m.g Carubv10028204m.g Carubv10028216m.g Carubv10028228m.g Carubv10028245m.g Carubv10028247m.g Carubv10028254m.g Carubv10028263m.g Carubv10028285m.g Carubv10028289m.g Carubv10028298m.g Carubv10028299m.g Carubv10028307m.g Carubv10028308m.g Carubv10028316m.g Carubv10028319m.g Carubv10028321m.g Carubv10028324m.g Carubv10028327m.g Carubv10028348m.g Carubv10028353m.g Carubv10028355m.g Carubv10028368m.g Carubv10028369m.g
Carubv10028371m.g Carubv10028377m.g Carubv10028379m.g Carubv10028382m.g Carubv10028384m.g Carubv10028390m.g Carubv10028392m.g Carubv10028396m.g Carubv10028399m.g Carubv10028404m.g Carubv10028414m.g Carubv10028418m.g Carubv10028425m.g Carubv10028428m.g Carubv10028430m.g Carubv10028434m.g Carubv10028442m.g Carubv10028447m.g Carubv10028451m.g Carubv10028455m.g Carubv10028462m.g Carubv10028471m.g Carubv10028472m.g Carubv10028473m.g Carubv10028476m.g
Carubv10028478m.g Carubv10028484m.g Carubv10028485m.g Carubv10028499m.g Carubv10028509m.g Carubv10028513m.g Carubv10028520m.g Carubv10028521m.g Carubv10028527m.g Carubv10028529m.g Carubv10028536m.g Carubv10028541m.g Carubv10028542m.g Carubv10028544m.g Carubv10028548m.g Carubv10028550m.g Carubv10028554m.g Carubv10028567m.g Carubv10028568m.g Carubv10028572m.g Carubv10028573m.g Carubv10028577m.g Carubv10028584m.g Carubv10028592m.g Carubv10028601m.g
Carubv10028605m.g Carubv10028606m.g Carubv10028610m.g Carubv10028612m.g Carubv10028619m.g Carubv10028629m.g Carubv10028631m.g Carubv10028637m.g Carubv10028647m.g Carubv10028648m.g Carubv10028664m.g Carubv10028665m.g Carubv10028668m.g Carubv10028669m.g Carubv10028674m.g Carubv10028676m.g Carubv10028682m.g Carubv10028696m.g Carubv10028700m.g
